Protein modification > lipidation
Miscanthus sinensis, MapMan bin assignment (PLAZA 5.0)

Identifier: 18.3
Parent bin: Protein modification
Child terms with annotated genes: Protein modification > lipidation > N-terminal myristoylation (1); Protein modification > lipidation > Cys-linked prenylation (8); Protein modification > lipidation > Cys-linked S-acylation (6); Protein modification > lipidation > glycophosphatidylinositol (GPI) anchor addition (53)

Protein modification > lipidation > N-terminal myristoylation (1):
Misin05G260100

Protein modification > lipidation > Cys-linked prenylation (8):
Misin14G049100, Misin04G246000, Misin05G073100, Misin06G077200, Misin03G224800, Misin06G257500, MisinT004000, MisinT000900

Protein modification > lipidation > Cys-linked S-acylation (6):
Misin08G065400, Misin10G128400, Misin09G152000, Misin07G065800, Misin18G205900, Misin19G203400

Protein modification > lipidation > glycophosphatidylinositol (GPI) anchor addition (53):
Misin01G074800, Misin01G498400, Misin02G501700, Misin03G122600, Misin04G102200, Misin04G124900, Misin05G028200, Misin05G041100, Misin05G051400, Misin05G114100, Misin05G213400, Misin05G397600, Misin06G039600, Misin06G091100, Misin06G154800, Misin06G225200, Misin06G362900, Misin06G407800, Misin06G412400, Misin07G009400, Misin07G020200, Misin07G083600, Misin07G157800, Misin07G194600, Misin07G383700,
Misin07G410800, Misin07G446400, Misin07G513100, Misin08G005100, Misin08G090600, Misin08G179500, Misin08G205200, Misin08G245200, Misin11G076600, Misin11G103900, Misin11G114700, Misin11G127900, Misin11G249200, Misin11G249500, Misin12G081200, Misin12G102000, Misin12G119800, Misin12G276000, Misin12G276300, Misin13G101100, Misin14G144700, Misin15G163800, Misin16G074200, Misin17G077300, Misin17G220500,
MisinT332200, MisinT424900, MisinT467000
